# Protein homeostasis > ubiquitin-proteasome system > ubiquitin-fold protein conjugation > Cullin-based ubiquitylation complexes > CUL3-BTB E3 ubiquitin ligase complexes > BTB/POZ substrate adaptor activities > substate adaptor (BT)

Organism: Populus trichocarpa
Source: MapMan bin assignment (PLAZA 5.0)

Genes assigned to this bin (5):
- LOC18101109 (BTB/POZ and TAZ domain-containing protein 4)
- LOC7484590 (BTB/POZ and TAZ domain-containing protein 3)
- LOC7453816 (BTB/POZ and TAZ domain-containing protein 1)
- LOC18109700 (BTB/POZ and TAZ domain-containing protein 1)
- LOC7459947 (BTB/POZ and TAZ domain-containing protein 3)

Identifier: 19.2.2.8.2.2.4
Parent bin: Protein homeostasis > ubiquitin-proteasome system > ubiquitin-fold protein conjugation > Cullin-based ubiquitylation complexes > CUL3-BTB E3 ubiquitin ligase complexes > BTB/POZ substrate adaptor activities
